Organism: Lolium perenne

Inferred computationally, by protein orthology, from the curated rice pathway; names of forms and residue numbers follow that pathway's proteins.

Steps (the source gives no order):

Step 1. Degradation of isopentenyladenine
Equation: H+ + H2O + FAD + isopentenyladenine => FADH2 + 3-methyl-2-butenal + Adenine
Compartment: endoplasmic reticulum lumen
Catalyst: CKX3 (LOC127300938), cytokinin dehydrogenase activity (EC 1.5.99.12)
Where:
  isopentenyladenine = N(6)-dimethylallyladenine
  3-methyl-2-butenal = 3-methylbut-2-enal

Step 2. Degradation of trans-zeatin
Equation: H+ + H2O + FAD + trans-zeatin => FADH2 + Adenine + 3-methyl-4-trans-hydroxy-2-butenal
Compartment: endoplasmic reticulum lumen

Step 3. Degradation of trans-zeatin riboside
Equation: H+ + H2O + FAD + trans-zeatin riboside => FADH2 + adenosine + 3-methyl-4-trans-hydroxy-2-butenal
Compartment: endoplasmic reticulum lumen
Where:
  trans-zeatin riboside = 9-ribosyl-trans-zeatin

Participating genes (1): LOC127300938

Pathway: Regulation of lemma joint development and leaf angle by cytokinin
Plant Reactome R-LPR-9828944; GO: gravitropism (GO:0009630)

Parent pathway: Shoot gravitropism: development, growth, and architecture of shoot in response to gravity